Organism: Robiginitalea biformata HTCC2501. Proteins placed by automatic annotation (unreviewed entries).

Sub-pathway: L-glutamate from L-proline
Step 2 of 2: L-glutamate gamma-semialdehyde dehydrogenase (EC 1.2.1.88). Genes: RB2501_02650 (A4CPG7)
  L-glutamate 5-semialdehyde + NAD(+) + H2O = L-glutamate + NADH + 2 H(+) [RHEA:30235]

Pathway: L-proline degradation into L-glutamate (amino-acid degradation) in Robiginitalea biformata HTCC2501.
